Organism: Brassica rapa
Source: MapMan bin assignment (PLAZA 5.0)

Genes assigned to this bin (2):
- BraA08t33053Z
- BraA09t39007Z

MapMan bin: Lipid metabolism > lipid degradation > phospholipase activities > phospholipase A1 activities > phospholipase A1 (PA-PLA1)
Identifier: 5.7.2.1.2
Parent bin: Lipid metabolism > lipid degradation > phospholipase activities > phospholipase A1 activities
